# Cell cycle organisation > mitosis and meiosis > chromatin condensation > condensin I complex > component CAP-D2A

Organism: Ananas comosus
Source: MapMan bin assignment (PLAZA 5.0)

Genes assigned to this bin (1):
- Aco002340

Identifier: 13.3.1.2.1
Parent bin: Cell cycle organisation > mitosis and meiosis > chromatin condensation > condensin I complex
